A KEGG organism pathway
Organism: Macrococcus sp. IME1552 (Prokaryotes > Bacteria > Bacilli > Macrococcus)
Genes are placed on KEGG's reference pathway by orthology. The organism may not use every step.

Genes
* BHM04_07060: undecaprenyl-phosphate alpha-N-acetylglucosaminyl 1-phosphate transferase [K02851; EC 2.7.8.33, 2.7.8.35]

Name of this pathway: O-Antigen repeat unit biosynthesis - Macrococcus sp. IME1552
KEGG pathway macr00542
Class: Metabolism > Glycan biosynthesis and metabolism
